One subsystem of Hypericibacter-adhaerens (paromita98/RECONSTRUCTION-OF-GENOME-SCALE-METABOLIC-MODEL), a genome-scale metabolic model of Hypericibacter adhaerens: 7 reactions.

- H+ + O2 + NADPH + Naringenin -> H2O + NADP + Eriodictyol in the cytosol. flavonoid,NADPH:oxygen oxidoreductase (3'-hydroxylating) (EC 1.14.14.82, 1.14.13.21), no gene assigned.
- H+ + O2 + NADPH + Aromadendrin -> H2O + NADP + Taxifolin in the cytosol. flavonoid,NADPH:oxygen oxidoreductase (3'-hydroxylating) (EC 1.14.14.82, 1.14.13.21), no gene assigned.
- H+ + O2 + NADPH + Apigenin -> H2O + NADP + Luteolin in the cytosol. flavonoid,NADPH:oxygen oxidoreductase (3'-hydroxylating) (EC 1.14.14.82, 1.14.13.21), no gene assigned.
- S-Adenosyl-L-methionine + Luteolin <-> H+ + S-Adenosyl-homocysteine + Chrysoeriol in the cytosol. S-Adenosyl-L-methionine:5,7,3',4'-tetrahydroxyflavone 3'-O-methyltransferase (EC 2.1.1.42), no gene assigned.
- O2 + NADPH + Luteolin -> H2O + NADP + Quercetin in the cytosol. flavonoid,NADPH:oxygen oxidoreductase (3'-hydroxylating) (EC 1.14.14.82, 1.14.13.21), no gene assigned.
- H+ + O2 + NADPH + Liquiritigenin -> H2O + NADP + Butin in the cytosol. flavonoid,NADPH:oxygen oxidoreductase (3'-hydroxylating) (EC 1.14.14.82, 1.14.13.21), no gene assigned.
- H+ + O2 + NADPH + Garbanzol -> H2O + NADP + Fustin in the cytosol. flavonoid,NADPH:oxygen oxidoreductase (3'-hydroxylating) (EC 1.14.14.82, 1.14.13.21), no gene assigned.

Subsystem: tricin biosynthesis